Thiamine metabolism - Myotis yumanensis (Yuma myotis)
KEGG pathway myum00730
Organism: Myotis yumanensis (Yuma myotis) (Eukaryotes > Animals > Mammals > Chiroptera)
Projected from a reference pathway through KEGG orthologs, so not all of it need apply to this organism.
Class: Metabolism > Metabolism of cofactors and vitamins

Reactions:
- Thiamin monophosphate => Thiamine. Thiamin monophosphate + H2O <=> Thiamine + Orthophosphate (R02135, EC 3.1.3.1). Catalysed by alkaline phosphatase: 139015581.
- Thiamine => Thiamin diphosphate. ATP + Thiamine <=> AMP + Thiamin diphosphate (R00619, EC 2.7.6.2). Catalysed by thiamine pyrophosphokinase: TPK1 (139016289).
- Thiamin diphosphate => Thiamin monophosphate. Thiamin diphosphate + H2O <=> Thiamin monophosphate + Orthophosphate (R00615, EC 3.6.1.15). Catalysed by nucleoside-triphosphatase: NTPCR (138999085).
- Thiamin triphosphate => Thiamin diphosphate. Thiamin triphosphate + H2O <=> Thiamin diphosphate + Orthophosphate (R00618, EC 3.6.1.28). Catalysed by thiamine-triphosphatase: THTPA (139018113).
- Thiamin diphosphate => Thiamin triphosphate. Thiamin diphosphate + ADP <=> Thiamin triphosphate + AMP (R11319, EC 2.7.4.3). Catalysed by adenylate kinase: AK2 (139003143), AK4 (139003439), AK5 (139003482), AK7 (139008907), AK8 (139020372), AK1 (139020746).
- [Enzyme]-cysteine + L-Cysteine => [Enzyme]-S-sulfanylcysteine. [Enzyme]-cysteine + L-Cysteine <=> [Enzyme]-S-sulfanylcysteine + L-Alanine (R07460, EC 2.8.1.7). Catalysed by cysteine desulfurase: NFS1 (139013848).
